Tetrahydrobiopterin metabolism in Acetobacterium wieringae DSM 1911
Subsystem of AGORA2 Acetobacterium wieringae DSM 1911, a genome-scale metabolic model of Acetobacterium wieringae DSM 1911, version 2.01. It holds 3 reactions and 2 genes.

1. 6, 7-Dihydropteridine Reductase, EC 1.5.1.34
   6,7-dihydrobiopterin + H+ + NADH -> NAD+ + 5,6,7,8-tetrahydrobiopterin  (cytosol)
   Genes: ACWI_RS12340

2. GTP Cyclohydrolase I, EC 3.5.4.16
   GTP + H2O -> 7,8-dihydroneopterin 3-triphosphate(4-) + Formate + H+  (cytosol)
   Genes: ACWI_RS16185

3. NADPH:6, 7-Dihydropteridine Oxidoreductase Ec:1.5.1.34
   6,7-dihydrobiopterin + H+ + NADPH -> NADP+ + 5,6,7,8-tetrahydrobiopterin  (cytosol)
   Genes: ACWI_RS12340

Genes: ACWI_RS12340, ACWI_RS16185